Transferases: transferring sulfur-containing groups (EC 2.8) in the metabolic network rhea_BACCR of Bacillus cereus (strain ATCC 14579 / DSM 31 / CCUG 7414 / JCM 2152 / NBRC 15305 / NCIMB 9373 / NCTC 2599 / NRRL B-3711)

- lipoyl synthase: 2 oxidized [2Fe-2S]-[ferredoxin] + [[Fe-S] cluster scaffold protein carrying a second [4Fe-4S](2+) cluster] + N(6)-octanoyl-L-lysyl-[protein] + 2 S-adenosyl-L-methionine <=> 2 reduced [2Fe-2S]-[ferredoxin] + N(6)-[(R)-dihydrolipoyl]-L-lysyl-[protein] + [[Fe-S] cluster scaffold protein] + 2 5'-deoxyadenosine + 2 hydrogen sulfide + 4 Fe(3+) + 2 L-methionine [generic compartment 1]. Genes: BC_4973. EC 2.8.1.8
- biotin synthase: (4R,5S)-dethiobiotin + 2 reduced [2Fe-2S]-[ferredoxin] + (sulfur carrier)-SH + 2 S-adenosyl-L-methionine <=> 2 oxidized [2Fe-2S]-[ferredoxin] + (sulfur carrier)-H + 2 5'-deoxyadenosine + biotin + 2 L-methionine [generic compartment 1]. Genes: BC_4114. EC 2.8.1.6
- tRNA uracil 4-sulfurtransferase: 2 oxidized [2Fe-2S]-[ferredoxin] + [ThiI sulfur-carrier protein]-L-cysteine + a 4-thiouridine in tRNA + diphosphate + AMP <=> 2 reduced [2Fe-2S]-[ferredoxin] + [ThiI sulfur-carrier protein]-S-sulfanyl-L-cysteine + a uridine in tRNA + ATP [generic compartment 1]. Genes: thiI. EC 2.8.1.4
- thiazole synthase: [ThiS sulfur-carrier protein]-C-terminal Gly-Gly + 2-[(2R,5Z)-2-carboxy-4-methylthiazol-5(2H)-ylidene]ethyl phosphate + 2 H2O <=> [ThiS sulfur-carrier protein]-C-terminal-Gly-aminoethanethioate + 2-iminoacetate + 1-deoxy-D-xylulose 5-phosphate [generic compartment 1]. Genes: BC_0749. EC 2.8.1.10
- tRNA-2-methylthio-N(6)-dimethylallyladenosine synthase: N(6)-dimethylallyladenosine(37) in tRNA + (sulfur carrier)-SH + AH2 + 2 S-adenosyl-L-methionine <=> 2-methylsulfanyl-N(6)-dimethylallyladenosine(37) in tRNA + (sulfur carrier)-H + S-adenosyl-L-homocysteine + 5'-deoxyadenosine + A + L-methionine [generic compartment 1]. Genes: BC_3772. EC 2.8.4.3
- tRNA-uridine 2-sulfurtransferase: L-cysteinyl-[protein] + 2-thiouridine(34) in tRNA + diphosphate + AMP + A <=> S-sulfanyl-L-cysteinyl-[protein] + uridine(34) in tRNA + AH2 + ATP [generic compartment 1]. Genes: BC_4391. EC 2.8.1.13
